Organism: Arabidopsis lyrata
Source: AlyrataCyc enzyme list, placed on PMN pathways by enzyme name (computationally predicted pathway/genome database)

Reactions in order:
1. 2 ATP + L-glutamine + hydrogen carbonate + H2O => L-glutamate + carbamoyl phosphate + 2 ADP + phosphate + 2 H+ (EC 6.3.5.5)
   enzyme: carbamoyl phosphate synthetase, encoded by AL5G17190, AL1G43750
2. L-aspartate + carbamoyl phosphate => H+ + N-carbamoyl-L-aspartate + phosphate (EC 2.1.3.2)
   enzyme: aspartate carbamoyltransferase, encoded by AL3G34050
3. H+ + N-carbamoyl-L-aspartate => (S)-dihydroorotate + H2O (EC 3.5.2.3)
   enzyme: dihydroorotase, encoded by AL7G30590
4. an electron-transfer quinone + (S)-dihydroorotate [in] => an electron-transfer quinol + orotate [in] (EC 1.3.5.2; location: inner membrane (sensu Gram-negative Bacteria))
   enzyme: dihydroorotate dehydrogenase, encoded by AL6G34560
5. 5-phospho-α-D-ribose 1-diphosphate + orotate => orotidine 5'-phosphate + diphosphate (EC 2.4.2.10)
   enzyme: orotate phosphoribosyltransferase, encoded by AL5G35520, AL5G22950
6. orotidine 5'-phosphate + H+ => UMP + CO2 (EC 4.1.1.23)
   enzyme: orotidine-5'-phosphate decarboxylase, encoded by AL5G35520, AL5G22950
7. ATP + UMP => ADP + UDP (EC 2.7.4.22, 2.7.4.14)
   enzyme: UMP kinase, encoded by AL3G32000, AL3G21340, AL6G38350, AL3G32020, AL5G42390, AL7G27860
8. ATP + UDP => ADP + UTP (EC 2.7.4.6)
   no enzyme is linked to this step in the database
9. ATP + UTP + L-glutamine + H2O => 2 H+ + ADP + phosphate + CTP + L-glutamate (EC 6.3.4.2)
   enzyme: CTP synthetase, encoded by AL6G48680, AL6G51050, AL7G33580, AL3G24340, AL4G30900, AL2G24370, AL2G24450, AL1G37700, AL1G45000

Genes (22): AL5G17190, AL1G43750, AL3G34050, AL7G30590, AL6G34560, AL5G35520, AL5G22950, AL3G32000, AL3G21340, AL6G38350, AL3G32020, AL5G42390, AL7G27860, AL6G48680, AL6G51050, AL7G33580, AL3G24340, AL4G30900, AL2G24370, AL2G24450, AL1G37700, AL1G45000

The pathway described above is: superpathway of pyrimidine ribonucleotides de novo biosynthesis

Identifier: PWY0-162
Synonyms: pyrimidine biosynthesis
Pathway class: Pyrimidine Ribonucleotide De Novo Biosynthesis
Part of: superpathway of pyrimidine deoxyribonucleotides de novo biosynthesis
Sub-pathways: UTP and CTP de novo biosynthesis; UMP biosynthesis I
Linked pathways: L-glutamine -> L-glutamine biosynthesis I; L-aspartate -> L-aspartate biosynthesis; CTP -> UTP and CTP dephosphorylation I -> pyrimidine deoxyribonucleotides de novo biosynthesis I
Evidence in the reference record: computational

Summary (from the reference record of this pathway):
General Background Pyrimidine and purine nucleoside triphosphates are the activated precursors of DNA and RNA. The pyrimidine deoxyribonucleoside triphosphates dCTP and dTTP are incorporated into DNA while the ribonucleoside triphosphates CTP and UTP are incorporated into RNA. In addition, their diphosphates form activated derivatives of other molecules, such as UDP-α-D-glucose, CMP-3-deoxy-β-D-manno-octulosonate and dTDP-α-D-fucopyranose, for use in biosynthesis of polysaccharides, glycoproteins and phospholipids [PMID 9576794, 12369616, 16024685, 16669783]. In addition to de novo biosynthesis, salvage pathways reutilize exogenous free bases and nucleosides and some of the resulting pyrimidine nucleotides can enter the de novo biosynthesis pathways (see pyrimidine ribonucleosides salvage I, pyrimidine nucleobases salvage I and pyrimidine deoxyribonucleosides salvage). The de novo biosynthetic pathways consume relatively large amounts of high energy phosphate and reducing power, and thus organisms prefer to use salvage pathways when possible. However, the de novo biosynthetic pathways are necessary when exogenous precursors are limiting. In order to conserve resources, the de novo pathways are regulated both by allosteric enzymes and at the gene expression level. These essential, evolutionarily conserved biosynthetic and salvage pathways are found in both prokaryotes and eukaryotes. The pyrimidine nucleotide de novo biosynthetic pathway derives in part from the central metabolic precursors oxaloacetate and D-ribose 5-phosphate. L-aspartate, a precursor of pyrimidine ribonucleotides, is derived from oxaloacetate, which is generated in the TCA cycle. About This Pathway The de novo biosynthesis of UMP appears to be one of the most ancient biochemical pathways as it is evolutionary conserved in all species. The pathway converts hydrogencarbonate, L-glutamine, L-aspartate and 5-phospho-α-D-ribose 1-diphosphate (PRPP) to UMP (UMP), a pyrimidine nucleotide that can be subsequently converted to all other pyrimidine nucleotides. The enzyme UMP kinase catalyzes the phosphorylation of UMP to form UDP. The eukaryotic enzyme also catalyzes the phosphorylation of CMP to CDP, and was thus named UMP/CMP kinase [PMID 15604701]. The penultimate enzyme in this pathway, nucleoside diphosphate kinase (NDK), catalyzes a reaction in which the terminal phosphate of a nucleoside triphosphate is transferred to a nucleoside diphosphate - in this case, the transfer of a phosphate from the purine ATP to the pyrimidine UDP, forming UTP. The enzyme has a broad substrate specificity, and is involved in the biosynthesis of several nucleoside-triphosphates, including formation of CTP from CDP. Interconversion between thymidine and cytidine nucleotides is possible only at the level of nucleoside triphosphates, by the glutamine (or ammonia)-dependent enzyme CTP synthase.
